MapMan bin: Protein homeostasis > proteolysis > serine-type peptidase activities > S16-class protease (LON)
Species: Cardamine hirsuta
Database: MapMan bin assignment (PLAZA 5.0)
Identifier: 19.4.2.4
Parent bin: Protein homeostasis > proteolysis > serine-type peptidase activities

Genes assigned to this bin (7):
- CARHR019290
- CARHR020270
- CARHR115490
- CARHR034170
- CARHR174430
- CARHR068870
- CARHR186670
